Drug metabolism in Staphylococcus haemolyticus R1P1
Subsystem of AGORA2 Staphylococcus haemolyticus R1P1, a genome-scale metabolic model of Staphylococcus haemolyticus R1P1, version 2.01. It holds 174 reactions and 4 genes.

reaction | equation | compartment | EC | gene rule | PMID
1-hydroxy S-ibuprofen beta-glucuronidase | 1-hydroxy S-ibuprofen-glucuronide + H2O => 1-hydroxy S-ibuprofen + D-glucuronate + H+ | cytosol | - | 1134914.3.1020_56.peg | -
1-OH-midazolam-glucuronide beta-glucuronidase | 1-OH-midazolam-glucuronide + H2O => 1-OH-midazolam + D-glucuronate | cytosol | - | 1134914.3.1020_56.peg | -
2-hydroxy-atorvastatin-acyl-glucuronide beta-glucuronidase | 2-hydroxy-atorvastatin-acyl-glucuronide + H2O => 2-hydroxy-atorvastatin-acid / ortho-hydroxy-atorvastatin acid + D-glucuronate + H+ | cytosol | - | 1134914.3.1020_56.peg | -
2-hydroxy-atorvastatin-lactone-glucuronide beta-glucuronidase | 2-hydroxy-atorvastatin-lactone-glucuronide + H2O => 2-hydroxy-atorvastatin-lactone / ortho-hydroxy-atorvastatin lactone + D-glucuronate | cytosol | - | 1134914.3.1020_56.peg | -
2-hydroxy-S-ibuprofen beta-glucuronidase | 2-hydroxy S-ibuprofen-glucuronide + H2O => 2-hydroxy-S-ibuprofen + D-glucuronate + H+ | cytosol | - | 1134914.3.1020_56.peg | -
2-Hydroxy Carbamazepine Glucuronide beta-glucuronidase | 2-Hydroxy Carbamazepine Glucuronide + H2O => 2-Hydroxycarbamazepine + D-glucuronate | cytosol | - | 1134914.3.1020_56.peg | -
2-Hydroxymetronidazole Glucuronide beta-glucuronidase | 2-Hydroxymetronidazole Glucuronide + H2O => 2-Hydroxymetronidazole + D-glucuronate | cytosol | - | 1134914.3.1020_56.peg | -
3-hydroxy S-ibuprofen beta-glucuronidase | 3-hydroxy S-ibuprofen-glucuronide + H2O => 3-hydroxy S-ibuprofen + D-glucuronate + H+ | cytosol | - | 1134914.3.1020_56.peg | -
3-Hydroxy Carbamazepine Glucuronide beta-glucuronidase | 3-Hydroxy Carbamazepine Glucuronide + H2O => 3-Hydroxycarbamazepine + D-glucuronate | cytosol | - | 1134914.3.1020_56.peg | -
3-Hydroxydesloratadine Glucuronide beta-glucuronidase | 3-Hydroxydesloratadine Glucuronide + H2O => 3-Hydroxydesloratadine + D-glucuronate | cytosol | - | 1134914.3.1020_56.peg | -
3-Hydroxy N-Desethylamiodarone Glucuronide (3-Hydroxy_MDEA_Glc) (M15) beta-glucuronidase | 3-Hydroxy N-Desethylamiodarone Glucuronide (3-Hydroxy_MDEA_Glc) (M15) + H2O => 3-Hydroxy N-Desethylamiodarone (3-Hydroxy_MDEA) (M8) + D-glucuronate | cytosol | - | 1134914.3.1020_56.peg | -
3-Hydroxymorphinan O-Glucuronide beta-glucuronidase | 3-Hydroxymorphinan O-Glucuronide + H2O => 3-Hydroxymorphinan + D-glucuronate | cytosol | - | 1134914.3.1020_56.peg | -
4-Dehydroxytempol 1-O-Glucuronide beta-glucuronidase | 4-Dehydroxytempol 1-O-Glucuronide + H2O => 4-Dehydroxytempol + D-glucuronate + H+ | cytosol | - | 1134914.3.1020_56.peg | -
4-OH-midazolam-glucuronide beta-glucuronidase | 4-OH-midazolam-glucuronide + H2O => 4-OH-midazolam + D-glucuronate | cytosol | - | 1134914.3.1020_56.peg | -
4-Hydroxydiclofenac Glucuronide beta-glucuronidase | 4-Hydroxydiclofenac Glucuronide + H2O => 4-Hydroxydiclofenac + D-glucuronate + H+ | cytosol | - | 1134914.3.1020_56.peg | -
4-Hydroxybenzyl Ketoprofen Glucuronide beta-glucuronidase | 4-Hydroxybenzyl Ketoprofen Glucuronide + H2O => 4-Hydroxybenzyl Ketoprofen + D-glucuronate + H+ | cytosol | - | 1134914.3.1020_56.peg | -
4-Hydroxy Levamisole Glucuronide beta-glucuronidase | 4-Hydroxy Levamisole Glucuronide + H2O => 4-Hydroxy Levamisole (M1) + D-glucuronate | cytosol | - | 1134914.3.1020_56.peg | -
4-Hydroxymethamphetamine Glucuronide beta-glucuronidase | 4-Hydroxymethamphetamine Glucuronide + H2O => 4-Hydroxymethamphetamine + D-glucuronate + H+ | cytosol | - | 1134914.3.1020_56.peg | -
4-Hydroxypropranolol Glucuronide beta-glucuronidase | 4-Hydroxypropranolol Glucuronide + H2O => 4-Hydroxypropanolol + D-glucuronate | cytosol | - | 1134914.3.1020_56.peg | -
4-Hydroxy Triazolam Glucuronide beta-glucuronidase | 4-Hydroxy Triazolam Glucuronide + H2O => 4-Hydroxytriazolam + D-glucuronate | cytosol | - | 1134914.3.1020_56.peg | -
4-Hydroxyvoriconazole Glucuronide beta-glucuronidase | 4-Hydroxyvoriconazole Glucuronide + H2O => 4-Hydroxyvoriconazole + D-glucuronate + H+ | cytosol | - | 1134914.3.1020_56.peg | -
5-hydroxy-fluvastatin-glucuronide beta-glucuronidase | 5-hydroxy-fluvastatin-glucuronide + H2O => 5-hydroxy-fluvastatin + D-glucuronate | cytosol | - | 1134914.3.1020_56.peg | -
5-Hydroxy-Sulfapyridine-O-Glucuronide beta-glucuronidase | 5-Hydroxy-Sulfapyridine-O-Glucuronide + H2O => 5-Hydroxy-Sulfapyridine + D-glucuronate + H+ | cytosol | - | 1134914.3.1020_56.peg | -
6-beta-OH-gliclazide-glucuronide beta-glucuronidase | 6-beta-OH-gliclazide-glucuronide + H2O => 6-beta-OH-gliclazide + D-glucuronate | cytosol | - | 1134914.3.1020_56.peg | -
6-hydroxy-fluvastatin-glucuronide beta-glucuronidase | 6-hydroxy-fluvastatin-glucuronide + H2O => 6-hydroxy-fluvastatin + D-glucuronate | cytosol | - | 1134914.3.1020_56.peg | -
7-beta-OH-gliclazide beta-glucuronidase | 7-beta-OH-gliclazide-glucuronide + H2O => 7-beta-OH-gliclazide + D-glucuronate | cytosol | - | 1134914.3.1020_56.peg | -
7-hydroxy-Efavirenz Glucuronide beta-glucuronidase | 7-hydroxy-Efavirenz Glucuronide + H2O => 7-hydroxy-Efavirenz + D-glucuronate + H+ | cytosol | - | 1134914.3.1020_56.peg | -
8 14-Dihydroxyefavirenz Glucuronide beta-glucuronidase | 8,14-Dihydroxyefavirenz Glucuronide + H2O => 8,14-Dihydroxyefavirenz + D-glucuronate + H+ | cytosol | - | 1134914.3.1020_56.peg | -
8-hydroxy-Efavirenz Glucuronide beta-glucuronidase | 8-hydroxy-Efavirenz Glucuronide + H2O => 8-hydroxy-Efavirenz + D-glucuronate + H+ | cytosol | - | 1134914.3.1020_56.peg | -
5-aminosalicylic acid acetylation | 5-Aminosalicylic Acid (Mesalamine) [extracellular space] + Acetyl-CoA [cytosol] => N-Acetyl-5-Aminosalicylic Acid [extracellular space] + CoA [cytosol] | several | - | 1134914.3.184_49.peg | -
Acetaminophen glucuronide beta-glucuronidase | Acetaminophen glucuronide + H2O => acetaminophen/ paracetamol + D-glucuronate | cytosol | - | 1134914.3.1020_56.peg | -
Acetaminophen Glucuronide beta-glucuronidase | Acetaminophen Glucuronide + H2O => acetaminophen/ paracetamol + D-glucuronate | cytosol | - | 1134914.3.1020_56.peg | -
Acetyl 4-Aminobenzoylglycine Glucuronide beta-glucuronidase | Acetyl 4-Aminobenzoylglycine Glucuronide + H2O => Acetyl 4-Aminobenzoylglycine + D-glucuronate | cytosol | - | 1134914.3.1020_56.peg | -
Glycerone Phosphate Phosphohydrolase (Fostamatinib) | O2 [extracellular space] + R788 (Fostamatinib) [extracellular space] => CO2 [extracellular space] + H+ [cytosol] + phosphate [cytosol] + R406 [extracellular space] | several | - | 1134914.3.247.peg | -
4-Hydroxyalprazolam Glucuronide beta-glucuronidase | 4-Hydroxyalprazolam Glucuronide + H2O => 4-Hydroxyalprazolam + D-glucuronate | cytosol | - | 1134914.3.1020_56.peg | -
Alpha-Hydroxyalprazolam Glucuronide beta-glucuronidase | Alpha-Hydroxyalprazolam Glucuronide + H2O => Alpha-Hydroxyalprazolam + D-glucuronate | cytosol | - | 1134914.3.1020_56.peg | -
Desmethylalfentanil Glucuronide (AM14 Glucuronide) beta-glucuronidase | Desmethylalfentanil Glucuronide (AM14 Glucuronide) + H2O => Desmethylalfentanil (AM14) + D-glucuronate + H+ | cytosol | - | 1134914.3.1020_56.peg | -
AM1c-glucuronide (cyclosporine) beta-glucuronidase | AM1c-glucuronide (cyclosporine) + H2O => AM1c (cyclosporine) + D-glucuronate | cytosol | - | 1134914.3.1020_56.peg | -
N-(4-Hydroxyphenyl)Propanamide Glucuronide (AM5 Glucuronide) beta-glucuronidase | N-(4-Hydroxyphenyl)Propanamide Glucuronide (AM5 Glucuronide) + H2O => N-(4-Hydroxyphenyl)Propanamide (AM5) + D-glucuronate + H+ | cytosol | - | 1134914.3.1020_56.peg | -
Desmethylnoralfentanil Glucuronide (AM6 Glucuronide) beta-glucuronidase | Desmethylnoralfentanil Glucuronide (AM6 Glucuronide) + H2O => Desmethylnoralfentanil (AM6) + D-glucuronate + H+ | cytosol | - | 1134914.3.1020_56.peg | -
Carboxylamiodarone Glucuronide (M19) beta-glucuronidase | Carboxylamiodarone Glucuronide (M19) + H2O => Carboxylamiodarone (M12) + D-glucuronate + H+ | cytosol | - | 1134914.3.1020_56.peg | -
Amiodarone Glucuronide (M16) beta-glucuronidase | Amiodarone Glucuronide (M16) + H2O => Amiodarone + D-glucuronate + H+ | cytosol | - | 1134914.3.1020_56.peg | -
Amantadine M6 Glucuronide beta-glucuronidase | Amantadine M6 Glucuronide + H2O => Oxidation Product Of M3 M6 + D-glucuronate | cytosol | - | 1134914.3.1020_56.peg | -
4-Aminobenzoylglycine Glucuronide beta-glucuronidase | 4-Aminobenzoylglycine Glucuronide + H2O => 4-Aminobenzoylglycine + D-glucuronate | cytosol | - | 1134914.3.1020_56.peg | -
atorvastatin-acyl-glucuronide / G2 beta-glucuronidase | atorvastatin-acyl-glucuronide / G2 => atorvastatin-lactone + D-glucuronate | cytosol | - | 1134914.3.1020_56.peg | -
atorvastatin-ether-glucuronide -G1 beta-glucuronidase | atorvastatin-ether-glucuronide -G1 + 2 H2O => atorvastatin-acid + 2 D-glucuronate | cytosol | - | 1134914.3.1020_56.peg | -
atorvastatin-lactone-ether-glucuronide / G3 beta-glucuronidase | atorvastatin-lactone-ether-glucuronide / G3 + H2O => atorvastatin-lactone + D-glucuronate | cytosol | - | 1134914.3.1020_56.peg | -
Bis-(P-Hydroxy-Phenyl)-Pyridyl-2-Methane Glucuronide beta-glucuronidase | Bis-(P-Hydroxy-Phenyl)-Pyridyl-2-Methane Glucuronide + H2O => (Bis-(P-Hydroxyphenyl)-Pyridyl-2-Methane + D-glucuronate + H+ | cytosol | - | 1134914.3.1020_56.peg | -
BILR M10 beta-glucuronidase | BILR M10 + H2O => BILR 355 + D-glucuronate + H+ | cytosol | - | 1134914.3.1020_56.peg | -
BILR M12 beta-glucuronidase | BILR M12 + H2O => BILR M7 + D-glucuronate + H+ | cytosol | - | 1134914.3.1020_56.peg | -
BILR M15 beta-glucuronidase | BILR M15 + H2O => BILR M14 + D-glucuronate + H+ | cytosol | - | 1134914.3.1020_56.peg | -
BILR M16 beta-glucuronidase | BILR M16 + H2O => BILR 355 + D-glucuronate + H+ | cytosol | - | 1134914.3.1020_56.peg | -
Bosentan Glucuronide beta-glucuronidase | Bosentan Glucuronide + H2O => Bosentan + D-glucuronate + H+ | cytosol | - | 1134914.3.1020_56.peg | -
Benzoic Acid Glucuronide beta-glucuronidase | Benzoic Acid Glucuronide + H2O => benzoate + D-glucuronate + H+ | cytosol | - | 1134914.3.1020_56.peg | -
S-carboxy ibuprofen beta-glucuronidase | S-carboxy ibuprofen glucuronide + H2O => S-carboxy ibuprofen + D-glucuronate + H+ | cytosol | - | 1134914.3.1020_56.peg | -
Carbamazepine Glucuronide beta-glucuronidase | Carbamazepine Glucuronide + H2O => Carbamazepine + D-glucuronate | cytosol | - | 1134914.3.1020_56.peg | -
CD6168 Glucuronide beta-glucuronidase | CD6168 Glucuronide + H2O => CD6168 + D-glucuronate + 2 H+ | cytosol | - | 1134914.3.1020_56.peg | -
Chloramphenicol 3-Glucuronide beta-glucuronidase | Chloramphenicol 3-Glucuronide + H2O => Chloramphenicol + D-glucuronate | cytosol | - | 1134914.3.1020_56.peg | -
Carboxycelecoxib Glucuronide beta-glucuronidase | Carboxycelecoxib Glucuronide + H2O => Carboxycelecoxib + D-glucuronate + H+ | cytosol | - | 1134914.3.1020_56.peg | -
Celecoxib Glucuronide beta-glucuronidase | Celecoxib Glucuronide + H2O => Celecoxib + D-glucuronate | cytosol | - | 1134914.3.1020_56.peg | -
Clopidogrel Acyl-Beta-D-Glucuronide beta-glucuronidase | Clopidogrel Acyl-Beta-D-Glucuronide + H2O => Clopidogrel Carboxylic Acid + D-glucuronate | cytosol | - | 1134914.3.1020_56.peg | -
cerivastatin-M1-glucuronide beta-glucuronidase | cerivastatin-M1-glucuronide + H2O => cerivastatin-M1 + D-glucuronate | cytosol | - | 1134914.3.1020_56.peg | -
cerivastatin-M23-glucuronide beta-glucuronidase | cerivastatin-M23-glucuronide + H2O => cerivastatin-M23 + D-glucuronate | cytosol | - | 1134914.3.1020_56.peg | -
Deaminated Amiodarone Glucuronide (M14) beta-glucuronidase | Deaminated Amiodarone Glucuronide (M14) + H2O => Deaminated Amiodarone (M5) + D-glucuronate | cytosol | - | 1134914.3.1020_56.peg | -
Diclofenac Acyl Glucuronide beta-glucuronidase | Diclofenac Acyl Glucuronide + H2O => Diclofenac + D-glucuronate + H+ | cytosol | - | 1134914.3.1020_56.peg | -
Di-N-Desethylamiodarone Glucuronide Conjugate (DDEA_Glc) beta-glucuronidase | Di-N-Desethylamiodarone Glucuronide Conjugate (DDEA_Glc) + H2O => Di-N-Desethylamiodarone (DDEA) + D-glucuronate | cytosol | - | 1134914.3.1020_56.peg | -
Desmethylastemozole Glucuronide beta-glucuronidase | Desmethylastemozole Glucuronide + H2O => Desmethylastemizole + D-glucuronate | cytosol | - | 1134914.3.1020_56.peg | -
Cytidine Deaminase (Gemcitabine) | Gemcitabine + H2O + H+ => 2,2-Difluorodeoxyuridine + Ammonium | cytosol | - | 1134914.3.1440.peg | -
Digoxin 16-Glucuronide beta-glucuronidase | Digoxin 16-Glucuronide + H2O => Digoxin + D-glucuronate + H+ | cytosol | - | 1134914.3.1020_56.peg | -
Deleobuvir Glucuronide beta-glucuronidase | Deleobuvir Glucuronide + H2O => Deleobuvir + D-glucuronate + 2 H+ | cytosol | - | 1134914.3.1020_56.peg | -
Donepezil Metabolite M11 beta-glucuronidase | Donepezil Metabolite M11 + H2O => 6-O-Desmethyldonepezil + D-glucuronate | cytosol | - | 1134914.3.1020_56.peg | -
Donepezil Metabolite M12 beta-glucuronidase | Donepezil Metabolite M12 + H2O => 5-O-Desmethyl Donepezil + D-glucuronate | cytosol | - | 1134914.3.1020_56.peg | -
Donepezil Metabolite M13 beta-glucuronidase | Donepezil Metabolite M13 + H2O => Donepezil Metabolite M9 + D-glucuronate | cytosol | - | 1134914.3.1020_56.peg | -
Donepezil Metabolite M14 beta-glucuronidase | Donepezil Metabolite M14 + H2O => Donepezil Metabolite M9 + D-glucuronate | cytosol | - | 1134914.3.1020_56.peg | -
Etravarine Dihydroxylated Glucuronide beta-glucuronidase | Etravarine Dihydroxylated Glucuronide + H2O => Etravarine Dihydroxylated (M4, M5, M6) + D-glucuronate + H+ | cytosol | - | 1134914.3.1020_56.peg | -
Dihydroxyvoriconazole Glucuronide beta-glucuronidase | Dihydroxyvoriconazole Glucuronide + H2O => Dihydroxyvoriconazole + D-glucuronate + H+ | cytosol | - | 1134914.3.1020_56.peg | -
Dextrorphan O-Glucuronide beta-glucuronidase | Dextrorphan O-Glucuronide + H2O => Dextrorphan + D-glucuronate + H+ | cytosol | - | 1134914.3.1020_56.peg | -
Efavirenz Glucuronide beta-glucuronidase | Efavirenz Glucuronide + H2O => Efavirenz + D-glucuronate + H+ | cytosol | - | 1134914.3.1020_56.peg | -
Eltrombopag Glucuronide (M2) beta-glucuronidase | Eltrombopag Glucuronide (M2) + H2O => Eltrombopag + D-glucuronate + H+ | cytosol | - | 1134914.3.1020_56.peg | -
Eltrombopag M4 (Glucuronide Conjugate) beta-glucuronidase | Eltrombopag M4 (Glucuronide Conjugate) + H2O => D-glucuronate + H+ + Sb_Y (Intermediate Of M4) | cytosol | - | 1134914.3.1020_56.peg | -
Estradiol-17-glucuronide beta-glucuronidase | 17beta-estradiol 3-glucosiduronic acid + H2O => Estradiol c + D-glucuronate + H+ | cytosol | - | 1134914.3.1020_56.peg | -
Estriol-16-glucuronide beta-glucuronidase | 16-Glucuronide-estriol + H2O => Estriol c + D-glucuronate + H+ | cytosol | - | 1134914.3.1020_56.peg | -
Estrone-3-glucuronide beta-glucuronidase | estrone 3-glucosiduronic acid + H2O => Estrone cytosol + D-glucuronate + H+ | cytosol | - | 1134914.3.1020_56.peg | -
Ezetimibe Glucuronide beta-glucuronidase | Ezetimibe Glucuronide + H2O => Ezetimibe + D-glucuronate | cytosol | - | 1134914.3.1020_56.peg | -
fluvstatin-glucuronide beta-glucuronidase | fluvstatin-glucuronide + H2O => fluvastatin + D-glucuronate | cytosol | - | 1134914.3.1020_56.peg | -
des-isopropyl-dihydro-fluvastatin-tetranor-glucuronide beta-glucuronidase | des-isopropyl-dihydro-fluvastatin-tetranor-glucuronide + H2O => des-isopropyl-dihydro-fluvastatin-tetranor + D-glucuronate | cytosol | - | 1134914.3.1020_56.peg | -
Galantamine Glucuronide beta-glucuronidase | Galantamine Glucuronide + H2O => D-glucuronate + Galantamine | cytosol | - | 1134914.3.1020_56.peg | -
Gemfibrozil 1-O-Beta-Glucuronide beta-glucuronidase | Gemfibrozil 1-O-Beta-Glucuronide + H2O => D-glucuronate + Gemfibrozil + H+ | cytosol | - | 1134914.3.1020_56.peg | -
M3 Glucuronide beta-glucuronidase | M3 Glucuronide + H2O => D-glucuronate + Gemfibrozil M3 (Benzoic Acid Metabolite) + H+ | cytosol | - | 1134914.3.1020_56.peg | -
M2 Glucuronide beta-glucuronidase | M2 Glucuronide + H2O => D-glucuronate + Gemfibrozil M2 (Benzyl Alcohol Metabolite) + H+ | cytosol | - | 1134914.3.1020_56.peg | -
M1 Glucuronide beta-glucuronidase | M1 Glucuronide + H2O => D-glucuronate + Gemfibrozil M1 (4-Ring Hydroxylated Metabolite) + H+ | cytosol | - | 1134914.3.1020_56.peg | -
glucuronide-thiomethyl-acetaminophen conjugate beta-glucuronidase | glucuronide-thiomethyl-acetaminophen conjugate + H2O => D-glucuronate + thiomethyl-conjugate-acetaminophen | cytosol | - | 1134914.3.1020_56.peg | -
Hesperetin 3 7-Diglucuronide beta-glucuronidase | H2O + Hesperetin 3,7-Diglucuronide => D-glucuronate + Hesperetin 7-O-Glucuronide (Aglycone Of Hesperidin) | cytosol | - | 1134914.3.1020_56.peg | -
Hesperetin 7-O-Glucuronide (Aglycone Of Hesperidin) beta-glucuronidase | H2O + Hesperetin 7-O-Glucuronide (Aglycone Of Hesperidin) => D-glucuronate + Hesperetin | cytosol | - | 1134914.3.1020_56.peg | -
Hesperetin 3 7-Diglucuronide beta-glucuronidase | H2O + Hesperetin 3,7-Diglucuronide => D-glucuronate + Hesperetin 3-O-Glucuronide (Aglycone Of Hesperidin) | cytosol | - | 1134914.3.1020_56.peg | -
Hesperetin 3-O-Glucuronide (Aglycone Of Hesperidin) beta-glucuronidase | H2O + Hesperetin 3-O-Glucuronide (Aglycone Of Hesperidin) => D-glucuronate + Hesperetin | cytosol | - | 1134914.3.1020_56.peg | -
Hesperetin 3-O-Glucuronide 7-Sulfate beta-glucuronidase | H2O + Hesperetin 3-O-Glucuronide 7-Sulfate => D-glucuronate + H+ + Hesperetin 7-O-Sulfate | cytosol | - | 1134914.3.1020_56.peg | -
Hesperetin 7-O-Glucuronide 3-Sulfate beta-glucuronidase | H2O + Hesperetin 7-O-Glucuronide 3-Sulfate => D-glucuronate + H+ + Hesperetin 3-O-Sulfate | cytosol | - | 1134914.3.1020_56.peg | -
ibuprofen acyl glucuronide beta-glucuronidase | H2O + ibuprofen acyl glucuronide => D-glucuronate + H+ + ibuprofen-S | cytosol | - | 1134914.3.1020_56.peg | -
Indomethacin Glucuronide beta-glucuronidase | H2O + Indomethacin Glucuronide => D-glucuronate + H+ + Indomethacin | cytosol | - | 1134914.3.1020_56.peg | -
Indanyl Glucuronide M1 beta-glucuronidase | H2O + Indanyl Glucuronide M1 => D-glucuronate + H+ + Indinavir | cytosol | - | 1134914.3.1020_56.peg | -
5-aminosalicylic acid acetylation | Acetyl-CoA [cytosol] + Isoniazid [extracellular space] <=> N-Acetylisoniazid [extracellular space] + CoA [cytosol] | several | - | 1134914.3.184_49.peg | -
Isosorbide 5-Mononitrate 2-Beta-D-Glucuronide beta-glucuronidase | H2O + Isosorbide 5-Mononitrate 2-Beta-D-Glucuronide => D-glucuronate + Isosorbide 5-Mononitrate | cytosol | - | 1134914.3.1020_56.peg | -
Ketoprofen Glucuronide beta-glucuronidase | H2O + Ketoprofen Glucuronide => D-glucuronate + H+ + Ketoprofen (2-(3-Benzoylphenyl)Propionic Acid) | cytosol | - | 1134914.3.1020_56.peg | -
Losartan-N1-glucuronide beta-glucuronidase | H2O + Losartan-N1-glucuronide => D-glucuronate + H+ + Losartan | cytosol | - | 1134914.3.1020_56.peg | -
Losartan-M4 (glucuronide derivative) beta-glucuronidase | H2O + Losartan-M4 (glucuronide derivative) => D-glucuronate + H+ + Losartan-E3174/ losartan-M6 | cytosol | - | 1134914.3.1020_56.peg | -
Losartan-N2-glucuronide / Losartan-M7 beta-glucuronidase | H2O + Losartan-N2-glucuronide / Losartan-M7 => D-glucuronate + H+ + Losartan | cytosol | - | 1134914.3.1020_56.peg | -
Midazolam-glucuronide beta-glucuronidase | H2O + Midazolam-Glucuronide => D-glucuronate + H+ + Midazolam | cytosol | - | 1134914.3.1020_56.peg | -
Midazolam Glucuronide beta-glucuronidase | H2O + Midazolam Glucuronide => D-glucuronate + Midazolam | cytosol | - | 1134914.3.1020_56.peg | -
Misonidazole Glucuronide beta-glucuronidase | H2O + Misonidazole Glucuronide => D-glucuronate + Misonidazole | cytosol | - | 1134914.3.1020_56.peg | -
Morphine 3-Glucuronide beta-glucuronidase | H2O + Morphine 3-Glucuronide => D-glucuronate + H+ + Morphine | cytosol | - | 1134914.3.1020_56.peg | -
Morphine 6-Glucuronide beta-glucuronidase | H2O + Morphine 6-Glucuronide => D-glucuronate + H+ + Morphine | cytosol | - | 1134914.3.1020_56.peg | -
Metronidazole Beta-D-Glucuronide beta-glucuronidase | H2O + Metronidazole Beta-D-Glucuronide => D-glucuronate + Metronidazole | cytosol | - | 1134914.3.1020_56.peg | -
Nisoldipine (M5) Glucuronide beta-glucuronidase | H2O + Nisoldipine (M5) Glucuronide => D-glucuronate + H+ + Nisoldipine (M5) | cytosol | - | 1134914.3.1020_56.peg | -
Norverapamil Glucuronide beta-glucuronidase | H2O + H+ + Norverapamil Glucuronide => D-glucuronate + Norverapamil | cytosol | - | 1134914.3.1020_56.peg | -
N-Hydroxylated Phenacetin Glucuronide beta-glucuronidase | N-Hydroxylated Phenacetin Glucuronide + H2O => N-Hydroxylated Phenacetin + D-glucuronate | cytosol | - | 1134914.3.1020_56.peg | -
O-Desmethylepigalantamine Glucuronide beta-glucuronidase | H2O + O-Desmethylepigalantamine Glucuronide => D-glucuronate + O-Desmethylepigalantamine | cytosol | - | 1134914.3.1020_56.peg | -
O-Desmethylgalantamine Glucuronide beta-glucuronidase | H2O + O-Desmethylgalantamine Glucuronide => D-glucuronate + O-Desmethylgalantamine | cytosol | - | 1134914.3.1020_56.peg | -
Etravarine Monohydroxylated Glucuronide (M7) beta-glucuronidase | H2O + Etravarine Monohydroxylated Glucuronide (M7) => D-glucuronate + H+ + Etravarine Monohydroxylated (M1, M2, M3) | cytosol | - | 1134914.3.1020_56.peg | -
Phenobarbital O-Glucuronide beta-glucuronidase | H2O + Phenobarbital O-Glucuronide => D-glucuronate + P-Hydroxyphenobarbital | cytosol | - | 1134914.3.1020_56.peg | -
3-(3-Hydroxyphenyl)Propionate Glucuronide beta-glucuronidase | H2O + 3-(3-Hydroxyphenyl)Propionate Glucuronide => D-glucuronate + p-hydroxyphenylpropionic acid | cytosol | - | 1134914.3.1020_56.peg | -
Phenacetin Glucuronide beta-glucuronidase | H2O + Phenacetin Glucuronide => N-Hydroxylated Phenacetin + D-glucuronate | cytosol | - | 1134914.3.1020_56.peg | -
Probenecid Acyl Beta-D-Glucuronide beta-glucuronidase | H2O + Probenecid Acyl Beta-D-Glucuronide => D-glucuronate + H+ + Probenecid | cytosol | - | 1134914.3.1020_56.peg | -
Prontosil Glucuronide beta-glucuronidase | H2O + Prontosil Glucuronide => D-glucuronate + Prontosil | cytosol | - | 1134914.3.1020_56.peg | -
Propranolol Glucuronide beta-glucuronidase | H2O + Propranolol Glucuronide => D-glucuronate + Propranolol | cytosol | - | 1134914.3.1020_56.peg | -
Paroxetine Mii Glucuronide beta-glucuronidase | H2O + Paroxetine Mii Glucuronide => D-glucuronate + H+ + Paroxetine Mii | cytosol | - | 1134914.3.1020_56.peg | -
Paroxetine Mi Glucuronide beta-glucuronidase | H2O + Paroxetine Mi Glucuronide => D-glucuronate + H+ + Paroxetine Mi | cytosol | - | 1134914.3.1020_56.peg | -
pitavastatin-glucuronide beta-glucuronidase | 2 H2O + pitavastatin-glucuronide => 2 D-glucuronate + 2 H+ + pitavastatin | cytosol | - | 1134914.3.1020_56.peg | -
pravastatin glucuronide beta-glucuronidase | H2O + pravastatin glucuronide => D-glucuronate + pravastatin | cytosol | - | 1134914.3.1020_56.peg | -
Lactam N-Glucuronide Of R406 beta-glucuronidase | H2O + Lactam N-Glucuronide Of R406 => D-glucuronate + H+ + R406 | cytosol | - | 1134914.3.1020_56.peg | -
Glucuronide R529 beta-glucuronidase | H2O + Glucuronide R529 => D-glucuronate + H+ + R529 | cytosol | - | 1134914.3.1020_56.peg | -
Regorafenib-glucuronide beta-glucuronidase | H2O + regorafenib-N-ß-glucuronide => D-glucuronate + H+ + Regorafenib | cytosol | - | 1134914.3.1020_56.peg | -
Repaglinide Acyl-Beta-D-Glucuronide beta-glucuronidase | H2O + Repaglinide Acyl-Beta-D-Glucuronide => D-glucuronate + H+ + Repaglinide | cytosol | - | 1134914.3.1020_56.peg | -
SKF 104557 Carbamyl Glucuronide beta-glucuronidase | H2O + SKF 104557 Carbamyl Glucuronide => CO2 + D-glucuronate + H+ + SKF 104557 (N-Despropyl Ropinirole) | cytosol | - | 1134914.3.1020_56.peg | -
SKF 96990 Glucuronide beta-glucuronidase | H2O + SKF 96990 Glucuronide => D-glucuronate + SKF 96990 | cytosol | - | 1134914.3.1020_56.peg | -
SKF 89124 Glucuronide beta-glucuronidase | H2O + SKF 89124 Glucuronide => D-glucuronate + Hydroxy Ropinirole | cytosol | - | 1134914.3.1020_56.peg | -
rosuvastatin-glucuronide beta-glucuronidase | 2 H2O + rosuvastatin-glucuronide => 2 D-glucuronate + 2 H+ + rosuvastatin | cytosol | - | 1134914.3.1020_56.peg | -
R-6-Hydroxywarfarin Glucuronate beta-glucuronidase | R-6-Hydroxywarfarin Glucuronate + H2O => R-6-Hydroxywarfarin + D-glucuronate + 2 H+ | cytosol | - | 1134914.3.1020_56.peg | -
R-7-Hydroxy Warfarin Glucuronate beta-glucuronidase | R-7-Hydroxy Warfarin Glucuronate + H2O => R-7-Hydroxywarfarin + D-glucuronate + 2 H+ | cytosol | - | 1134914.3.1020_56.peg | -
R-8-Hydroxywarfarin Glucuronate beta-glucuronidase | R-8-Hydroxywarfarin Glucuronate + H2O => R-8-Hydroxywarfarin + D-glucuronate + 2 H+ | cytosol | - | 1134914.3.1020_56.peg | -
SCH 488128 beta-glucuronidase | H2O + SCH 488128 => Ezetimibe + D-glucuronate | cytosol | - | 1134914.3.1020_56.peg | -
SCH 57871 Glucuronide beta-glucuronidase | H2O + SCH 57871 Glucuronide => D-glucuronate + SCH 57871 | cytosol | - | 1134914.3.1020_56.peg | -
Nw 1689 Acyl Glucuronide beta-glucuronidase | H2O + Nw 1689 Acyl Glucuronide => D-glucuronate + H+ + Nw 1689 (N-Dealkylated Safinamide) | cytosol | - | 1134914.3.1020_56.peg | -
Sulfathiazole Glucuronide beta-glucuronidase | H2O + Sulfathiazole Glucuronide => D-glucuronate + Sulfathiazole | cytosol | - | 1134914.3.1020_56.peg | -
simvastatin-acyl-glucuronide beta-glucuronidase | H2O + simvastatin-acyl-glucuronide => D-glucuronate + H+ + simvastatin dihydroxy acid form | cytosol | - | 1134914.3.1020_56.peg | -
2-Sulfamoylacetylphenol Glucuronide beta-glucuronidase | H2O + 2-Sulfamoylacetylphenol Glucuronide => D-glucuronate + H+ + 2-Sulfamoylacetylphenol | cytosol | - | 1134914.3.1020_56.peg | -
SN38 glucuronide beta-glucuronidase | H2O + SN38 glucuronide => D-glucuronate + H+ + SN-38 | cytosol | - | 1134914.3.1020_56.peg | -
Sulfinpyrazone Glucuronide beta-glucuronidase | H2O + Sulfinpyrazone Glucuronide => D-glucuronate + Sulfinpyrazone | cytosol | - | 1134914.3.1020_56.peg | -
Sulfinpyrazone Sulfone Glucuronide beta-glucuronidase | H2O + Sulfinpyrazone Sulfone Glucuronide => D-glucuronate + Sulfinpyrazone Sulfone | cytosol | - | 1134914.3.1020_56.peg | -
Sitagliptin M3 (Ether Glucuronide Conjugate Of A Hydroxylated Derivative) beta-glucuronidase | H2O + Sitagliptin M3 (Ether Glucuronide Conjugate Of A Hydroxylated Derivative) => D-glucuronate + Sitagliptin | cytosol | - | 1134914.3.1020_56.peg | -
Sitagliptin M4 (N-Carbomyl Glucuronide Conjugate) beta-glucuronidase | H2O + H+ + Sitagliptin M4 (N-Carbomyl Glucuronide Conjugate) => CO2 + D-glucuronate + Sitagliptin | cytosol | - | 1134914.3.1020_56.peg | -
S-4-Hydroxywarfarin Glucuronate beta-glucuronidase | S-4-Hydroxywarfarin Glucuronate + H2O => S-4-Hydroxywarfarin + D-glucuronate + 2 H+ | cytosol | - | 1134914.3.1020_56.peg | -
S-6-Hydroxywarfarin Glucuronate beta-glucuronidase | S-6-Hydroxywarfarin Glucuronate + H2O => S-6-Hydroxywarfarin + D-glucuronate + 2 H+ | cytosol | - | 1134914.3.1020_56.peg | -
N-(2-Methyl-3-Chlorophenyl)-Anthranilic Acid beta-glucuronidase | H2O + N-(2-Methyl-3-Chlorophenyl)-Anthranilic Acid => D-glucuronate + H+ + Tolfenamic Acid | cytosol | - | 1134914.3.1020_56.peg | -
Troglitazone Glucuronide beta-glucuronidase | H2O + Troglitazone Glucuronide => D-glucuronate + Troglitazone | cytosol | - | 1134914.3.1020_56.peg | -
N-(2-Hydroxymethyl-3-Chlorophenyl)-Anthranilic Acid beta-glucuronidase | H2O + N-(2-Hydroxymethyl-3-Chlorophenyl)-Anthranilic Acid => D-glucuronate + H+ + Tolfenamic Acid 2 | cytosol | - | 1134914.3.1020_56.peg | -
N-(2-Hydroxymethyl-3-Chloro-4-Hydroxyphenyl)-Anthranilic Acid beta-glucuronidase | H2O + N-(2-Hydroxymethyl-3-Chloro-4-Hydroxyphenyl)-Anthranilic Acid => D-glucuronate + H+ + Tolfenamic Acid 2A | cytosol | - | 1134914.3.1020_56.peg | -
N-(2-Formyl-3-Chlorophenyl) Anthranilic Acid beta-glucuronidase | H2O + N-(2-Formyl-3-Chlorophenyl) Anthranilic Acid => D-glucuronate + H+ + Tolfenamic Acid 3 | cytosol | - | 1134914.3.1020_56.peg | -
Tolfenamic Acid M4A beta-glucuronidase | H2O + Tolfenamic Acid M4A => D-glucuronate + H+ + Tolfenamic Acid 1A | cytosol | - | 1134914.3.1020_56.peg | -
N-(2-Methyl-3- Chloro-4-Hydroxyphenyl)-Anthranilic Acid beta-glucuronidase | H2O + N-(2-Methyl-3- Chloro-4-Hydroxyphenyl)-Anthranilic Acid => D-glucuronate + H+ + Tolfenamic Acid 1A | cytosol | - | 1134914.3.1020_56.peg | -
Tolfenamic Acid M5A beta-glucuronidase | H2O + Tolfenamic Acid M5A => D-glucuronate + Tolfenamic Acid 1B | cytosol | - | 1134914.3.1020_56.peg | -
Tolfenamic Acid M5B beta-glucuronidase | H2O + Tolfenamic Acid M5B => D-glucuronate + N-(2-Methyl-3-Chloro-5-Hydroxyphenyl)-Anthranilic Acid | cytosol | - | 1134914.3.1020_56.peg | -
N-(2-Methyl-3-Chloro-5-Hydroxyphenyl)-Anthranilic Acid beta-glucuronidase | H2O + N-(2-Methyl-3-Chloro-5-Hydroxyphenyl)-Anthranilic Acid => D-glucuronate + H+ + Tolfenamic Acid 1B | cytosol | - | 1134914.3.1020_56.peg | -
N-(2-Carboxy-3-Chlorophenyl)-Anthranilic Acid beta-glucuronidase | H2O + N-(2-Carboxy-3-Chlorophenyl)-Anthranilic Acid => D-glucuronate + H+ + Tolfenamic Acid 4 | cytosol | - | 1134914.3.1020_56.peg | -
N-(2-Methyl-3-Chloro-4-Metoxyphenyl)-Anthranilic Acid beta-glucuronidase | H2O + N-(2-Methyl-3-Chloro-4-Metoxyphenyl)-Anthranilic Acid => D-glucuronate + H+ + Tolfenamic Acid 1X | cytosol | - | 1134914.3.1020_56.peg | -
Telmisartan Glucuronide beta-glucuronidase | H2O + Telmisartan Glucuronide => D-glucuronate + H+ + Telmisartan | cytosol | - | 1134914.3.1020_56.peg | -
Tolcapone N-Acetyl Amino Glucuronide beta-glucuronidase | H2O + Tolcapone N-Acetyl Amino Glucuronide => D-glucuronate + Tolcapone N-Acetyl Amino Metabolite | cytosol | - | 1134914.3.1020_56.peg | -
Tolcapone Amine Glucuronide beta-glucuronidase | H2O + Tolcapone Amine Glucuronide => D-glucuronate + Tolcapone Amine Derivative | cytosol | - | 1134914.3.1020_56.peg | -
Tolcapone 3-Beta-D-Glucuronide beta-glucuronidase | H2O + Tolcapone 3-Beta-D-Glucuronide => D-glucuronate + Tolcapone | cytosol | - | 1134914.3.1020_56.peg | -
Tempol 1-O-Glucuronide And 4-O-Glucoside beta-glucuronidase | H2O + Tempol 1-O-Glucuronide And 4-O-Glucoside => D-glucuronate + H+ + Tempol 4-O-Glucoside | cytosol | - | 1134914.3.1020_56.peg | -
Tempol 4-O-Glucuronide beta-glucuronidase | H2O + Tempol 4-O-Glucuronide => D-glucuronate + H+ + Tempol Hydroxylamine | cytosol | - | 1134914.3.1020_56.peg | -
thiomethyl-sulphoxide-acetaminophen-glucuronide beta-glucuronidase | H2O + thiomethyl-sulphoxide-acetaminophen-glucuronide => D-glucuronate + thiomethyl-sulphoxide-conjugate-acetaminophen | cytosol | - | 1134914.3.1020_56.peg | -
Eltrombopag M3 (Glucuronide Conjugate) beta-glucuronidase | 2 S-Adenosyl-L-homocysteine + Eltrombopag M3 (Glucuronide Conjugate) + 4 H+ + 2 NADH => 2 S-Adenosyl-L-methionine + D-glucuronate + 2 NAD+ + Sb-611855 (Intermediate Of M3) | cytosol | - | 1134914.3.1020_56.peg | -
glucuronide-conjugate of 3-methoxy-acetaminophen beta-glucuronidase | S-Adenosyl-L-methionine + glucuronide-conjugate of 3-methoxy-acetaminophen + H2O => 3-methoxy-acetaminophen + S-Adenosyl-L-homocysteine + D-glucuronate + H+ | cytosol | - | 1134914.3.1020_56.peg | -